A KEGG organism pathway
Organism: Schistosoma mansoni (Eukaryotes > Animals > other Protostomes > Flatworms)
Derived from the reference map by orthology, which does not show that the pathway is active here.

Reactions
Thiamin monophosphate => Thiamine. Thiamin monophosphate + H2O <=> Thiamine + Orthophosphate (R02135, EC 3.1.3.1). Catalysed by alkaline phosphatase: Smp_145290, Smp_155890.
Thiamine => Thiamin diphosphate. ATP + Thiamine <=> AMP + Thiamin diphosphate (R00619, EC 2.7.6.2). Catalysed by thiamine pyrophosphokinase: Smp_032640.
Thiamin diphosphate => Thiamin triphosphate. Thiamin diphosphate + ADP <=> Thiamin triphosphate + AMP (R11319, EC 2.7.4.3). Catalysed by adenylate kinase: Smp_061940.1, Smp_194530, Smp_163660, Smp_197230, Smp_071390, Smp_152810.
[Enzyme]-cysteine + L-Cysteine => [Enzyme]-S-sulfanylcysteine. [Enzyme]-cysteine + L-Cysteine <=> [Enzyme]-S-sulfanylcysteine + L-Alanine (R07460, EC 2.8.1.7). Catalysed by cysteine desulfurase: Smp_075470.

The pathway described above: Thiamine metabolism - Schistosoma mansoni
KEGG pathway smm00730
Class: Metabolism > Metabolism of cofactors and vitamins
